One subsystem of 38626 (GEMsforTrophicLevels), a genome-scale metabolic model of Phascolarctos cinereus: 18 reactions.

- NADP+ [cytosol] + NADPH [nucleus] ⇌ NADP+ [nucleus] + NADPH [cytosol]. HMR_9725, no gene assigned.
- 11-cis-retinol [cytosol] + 18-hydroxy-all-trans-retinoate [cytosol] + 18-hydroxy-all-trans-retinoate [endoplasmic reticulum] + 4-hydroxyvitamin A1 [cytosol] + 4-hydroxyvitamin A1 [endoplasmic reticulum] + 4-OH-13-cis-retinal [cytosol] + 4-OH-13-cis-retinal [endoplasmic reticulum] + 4-OH-retinal [cytosol] + 4-OH-retinal [endoplasmic reticulum] + 4-oxo-13-cis-retinoate [endoplasmic reticulum] + 4-oxo-9-cis-retinal [cytosol] + 4-oxo-9-cis-retinal [endoplasmic reticulum] + 4-oxo-9-cis-retinoyl-beta-glucuronide [cytosol] + 4-oxo-9-cis-retinoyl-beta-glucuronide [endoplasmic reticulum] + 4-oxo-all-trans-retinoate [cytosol] + 4-oxo-all-trans-retinoate [endoplasmic reticulum] + 4-oxoretinol [cytosol] + 5,8-epoxy-13-cis-retinoate [cytosol] + 9-cis-retinol [cytosol] + N-retinylidene-N-retinylethanolamine [cytosol] → vitamin A derivatives [cytosol]. vitaminA, no gene assigned.
- [protein]-N6-(lipoyl)lysine [cytosol] + biotin [cytosol] + CoA [cytosol] + cobamide-coenzyme [mitochondria] + cytochrome-C [mitochondria] + FADH2 [cytosol] + L-carnitine [cytosol] + NADH [cytosol] + NADPH [cytosol] + riboflavin [cytosol] + tetrahydrobiopterin [cytosol] + THF [cytosol] + ubiquinol [mitochondria] + 0.1 vitamin A derivatives [cytosol] + 0.1 vitamin D derivatives [cytosol] + 0.1 vitamin E derivatives [cytosol] → cofactors and vitamins [cytosol]. cofactors_vitamins, no gene assigned.
- alanine [cytosol] + arginine [cytosol] + asparagine [cytosol] + aspartate [cytosol] + cholesterol [cytosol] + cholesterol-ester pool [endoplasmic reticulum] + CL pool [cytosol] + cysteine [cytosol] + DNA [nucleus] + DNA-5-methylcytosine [nucleus] + glutamate [cytosol] + glutamine [cytosol] + glycine [cytosol] + histidine [cytosol] + isoleucine [cytosol] + leucine [cytosol] + lipid droplet [cytosol] + lysine [cytosol] + methionine [cytosol] + phenylalanine [cytosol] + phosphatidate-LD-TAG pool [cytosol] + PI pool [cytosol] + proline [cytosol] + RNA [cytosol] + serine [cytosol] + SM pool [cytosol] + threonine [cytosol] + tryptophan [cytosol] + tyrosine [cytosol] + valine [cytosol] + glycogen [cytosol] + cofactors and vitamins [cytosol] → biomass [cytosol]. biomass_components, no gene assigned. Closed in the default model.
- 0.0031466 1,2-diacylglycerol-LD-TAG pool [cytosol] + 0.0012642 2-lysolecithin pool [cytosol] + 0.11871 alanine [cytosol] + 0.0009274 arginine [cytosol] + 0.012056 asparagine [cytosol] + 0.69277 aspartate [cytosol] + 0.0082708 cholesterol [cytosol] + 0.0065713 cholesterol-ester pool [endoplasmic reticulum] + 0.00057356 CL pool [cytosol] + 0.0012056 cysteine [cytosol] + 0.007581 DNA [nucleus] + 0.16786 glutamate [cytosol] + 0.19104 glutamine [cytosol] + 0.13911 glycine [cytosol] + 0.028749 histidine [cytosol] + 0.0037096 isoleucine [cytosol] + 0.011129 leucine [cytosol] + 0.009274 lysine [cytosol] + 0.0018548 methionine [cytosol] + 0.017171 PC-LD pool [cytosol] + 0.020051 PE-LD pool [cytosol] + 0.0037096 phenylalanine [cytosol] + 0.016414 phosphatidate-LD-TAG pool [cytosol] + 0.0030972 PI pool [cytosol] + 0.017992 proline [cytosol] + 0.005891 PS-LD pool [cytosol] + 0.0308145 RNA [cytosol] + 0.037096 serine [cytosol] + 0.0024143 SM pool [cytosol] + 0.027482 TAG-LD pool [cytosol] + 0.020403 threonine [cytosol] + 0.0009274 tryptophan [cytosol] + 0.0055644 tyrosine [cytosol] + 0.012056 valine [cytosol] + 0.26551 glycogen [cytosol] + 0.001 cofactors and vitamins [cytosol] + 0.0038601 1-acylglycerol-3P pool [cytosol] → biomass [cytosol]. HMR Biomass Renal Cancer Reaction (EC 2.5.1.18), no gene assigned. Closed in the default model.
- 24-oxo-1alpha,23,25-trihydroxyvitamin D3 [cytosol] + 24-oxo-1alpha,23,25-trihydroxyvitamin D3 [mitochondria] + 25-hydroxyvitamin D3-26,23-lactone [cytosol] + 25-hydroxyvitamin D3-26,23-lactone [mitochondria] → vitamin D derivatives [cytosol]. vitaminD, no gene assigned.
- 3-carboxy-alpha-chromanol + gamma-CEHC-glucuronide → vitamin E derivatives in the cytosol. vitaminE, no gene assigned.
- (1aalpha,2beta,3alpha,11calpha)-1a,2,3,11c-tetrahydro-6,11-dimethylbenzo[6,7]phenanthro[3,4-b]oxirene-2,3-diol [cytosol] + (1R)-hydroxy-(2R)-glutathionyl-1,2-dihydronaphthalene [cytosol] + (1S)-hydroxy-(2S)-glutathionyl-1,2-dihydronaphthalene [cytosol] + 1,2-dihydroxy-3,4-epoxy-1,2,3,4-tetrahydronaphthalene [cytosol] + 1,2-naphthoquinone [cytosol] + 1,4-naphthoquinone [cytosol] + 1-naphthylamine [cytosol] + 1-nitro-5,6-dihydroxy-dihydronaphthalene [cytosol] + 1-nitro-5-glutathionyl-6-hydroxy-5,6-dihydronaphthalene [cytosol] + 1-nitro-5-hydroxy-6-glutathionyl-5,6-dihydronaphthalene [cytosol] + 1-nitro-7-glutathionyl-8-hydroxy-7,8-dihydronaphthalene [cytosol] + 1-nitro-7-hydroxy-8-glutathionyl-7,8-dihydronaphthalene [cytosol] + 2,2-dichloro-1,1-ethanediol [cytosol] + 2,3-dihydro-2-S-glutathionyl-3-hydroxy bromobenzene [cytosol] + 2-bromophenol [cytosol] + 3,4-dihydro-3-hydroxy-4-S-glutathionyl bromobenzene [cytosol] + 3-succinoylpyridine [cytosol] + 4-(methylnitrosamino)-1-(1-oxido-3-pyridinyl)-1-butanone [cytosol] + 4-(methylnitrosamino)-1-(3-pyridyl)-1-butanol glucuronide [cytosol] + 4-(methylnitrosamino)-1-(3-pyridyl-N-oxide)-1-butanol [cytosol] + 4,5-dihydro-4-hydroxy-5-S-glutathionyl-benzo[a]pyrene [cytosol] + 4-bromo-3,5-cyclohexadiene-1,2-dione [cytosol] + 6-[2,3-dihydroxy-1-(hydroxymethyl)propyl]-1,2-dihydro-7-hydroxy-9-methoxy-cyclopenta[c][1]benzopyran-3,4-dione [cytosol] + 7,8-dihydro-7-hydroxy-8-S-glutathionyl-benzo[a]pyrene [cytosol] + 7-hydroxymethyl-12-methylbenz[a]anthracene sulfate [cytosol] + 9-hydroxybenzo[a]pyrene-4,5-oxide [cytosol] + aflatoxin B1-endo-8,9-epoxide [cytosol] + aflatoxin B1-exo-8,9-epoxide-GSH [cytosol] + aflatoxin M1-8,9-epoxide [cytosol] + aflatoxin Q1 [cytosol] + benzo[a]pyrene-7,8-dihydrodiol-9,10-oxide [cytosol] + dichloroacetate [cytosol] + gamma-hydroxy-3-pyridinebutanoate [cytosol] + 2 hydrobromic acid [cytosol] + hydrochloride [cytosol] + nitrogen [cytosol] + NNAL-N-glucuronide [cytosol] + N-nitrosomethanamine [cytosol] + S-(1,2-dichlorovinyl)glutathione [cytosol] + S-(2,2-dichloro-1-hydroxy)ethyl glutathione [cytosol] + S-(2-hydroxyethyl)glutathione [cytosol] + trans-5,6-dihydro-5,6-dihydroxy-7,12-dimethylbenz[a]anthracene [cytosol] + trichloroethanol glucuronide [cytosol] → xenobiotics [extracellular]. xenobiotics, no gene assigned.
- (11R)-HPETE [cytosol] + (13E)-11alpha-hydroxy-9,15-dioxoprost-13-enoate [cytosol] + (13E)-tetranor-16-carboxy-LTE4 [peroxisome] + (18R)-hydroxy-(5Z,8Z,11Z,14Z,16E)-eicosapentaenoic acid [cytosol] + 10,11-dihydro-12R-hydroxy-LTC4 [cytosol] + 10,11-dihydro-12R-hydroxy-LTC4 [mitochondria] + 10,11-dihydro-12R-hydroxy-LTC4 [peroxisome] + 10-HETE [cytosol] + 10-HETE [endoplasmic reticulum] + 10-hydroxy-octadec-(12Z)-enoate-9-beta-D-glucuronide [cytosol] + 10-hydroxy-octadec-(12Z)-enoate-9-beta-D-glucuronide [endoplasmic reticulum] + 11,12,15-THETA [cytosol] + 11,12-DHET [cytosol] + 11,12-dihydroxy-(5E,7E,9E,14Z)-eicosatetraenoate [cytosol] + 11,14,15-THETA [cytosol] + 11,15-cyclo-8,12,14-trihydroxy-(5Z,9E)-eicosadienoic acid [cytosol] + 11beta-hydroxyandrost-4-ene-3,17-dione [cytosol] + 11beta-hydroxyandrost-4-ene-3,17-dione [mitochondria] + 11beta-hydroxyandrost-4-ene-3,17-dione [endoplasmic reticulum] + 11-dehydro-thromboxane B2 [cytosol] + 11-HETE [cytosol] + 11-HpODE [cytosol] + 11-trans-LTE4 [cytosol] + 12(R)-HPETE [cytosol] + 12(S)-HHT [cytosol] + 12,20-diHETE [cytosol] + 12,20-diHETE [endoplasmic reticulum] + 12,20-dioxo-LTB4 [cytosol] + 12-epi-LTB4 [cytosol] + 12-hetre [cytosol] + 12-hydroperoxyeicosatetraenoate-glyceryl-ester [cytosol] + 12-hydroxy-13-O-D-glucuronoside-octadec-(9Z)-enoate [cytosol] + 12-hydroxy-13-O-D-glucuronoside-octadec-(9Z)-enoate [endoplasmic reticulum] + 12-hydroxy-arachidonate [endoplasmic reticulum] + 12-O-D-glucuronoside-13-hydroxyoctadec-(9Z)-enoate [cytosol] + 12-O-D-glucuronoside-13-hydroxyoctadec-(9Z)-enoate [endoplasmic reticulum] + 12-oxo-10,11-dihydro-20-COOH-LTB4 [cytosol] + 12-oxo-10,11-dihydro-20-COOH-LTB4 [endoplasmic reticulum] + 12-oxo-c-LTB3 [endoplasmic reticulum] + 12-oxoETE [cytosol] + 13(S)-HODE [cytosol] + 13,14-dihydro-15-keto-PGD2 [cytosol] + 13,14-dihydro-lipoxin A4 [cytosol] + 13-cis-retinoyl-beta-D-glucuronide [endoplasmic reticulum] + 13-HETE [cytosol] + 14,15-DHET [cytosol] + 14,15-EET [endoplasmic reticulum] + 15(S)-HEPE [cytosol] + 15(S)-HETrE [cytosol] + 15-deoxy-delta-12,14-PGD2 [cytosol] + 15-deoxy-delta-12,14-PGJ2 [cytosol] + 15-deoxy-PGD2 [cytosol] + 15-epi-lipoxin A4 [cytosol] + 15-epi-lipoxin A4 [peroxisome] + 15-epi-lipoxin A4 [endoplasmic reticulum] + 15-epi-lipoxin A5 [cytosol] + 15-epi-lipoxin A5 [peroxisome] + 15-epi-lipoxin A5 [endoplasmic reticulum] + 15-epi-lipoxin B4 [cytosol] + 15-epi-lipoxin B4 [peroxisome] + 15-epi-lipoxin B4 [endoplasmic reticulum] + 15-epi-lipoxin B5 [cytosol] + 15-epi-lipoxin B5 [peroxisome] + 15-epi-lipoxin B5 [endoplasmic reticulum] + 15-keto-prostaglandin F2alpha [cytosol] + 15-oxo-prostaglandin E2-glyceryl ester [cytosol] + 16(R)-HETE [cytosol] + 16,18-oxo-18-CoA-dinor-LTE4 [peroxisome] + 17-HETE [cytosol] + 18-COOH-LTB4 [mitochondria] + 18-COOH-LTE4 [peroxisome] + 18-HETE [cytosol] + 18-hydroxy-arachidonate [endoplasmic reticulum] + 19(S)-HETE [cytosol] + 20-hydroxy-5S-HETE [cytosol] + 20-hydroxy-LTB5 [cytosol] + 20-hydroxy-LTB5 [endoplasmic reticulum] + 20-OH-hepoxilin A3 [cytosol] + 20-OH-hepoxilin A3 [endoplasmic reticulum] + 20-trihydroxy-LTB4 [cytosol] + 3(S),10(R)-OH-octadeca-6-trans-4,12-cis-trienoate [mitochondria] + 3(S),10(R)-OH-octadeca-6-trans-4,12-cis-trienoate [peroxisome] + 5(S),6(S)-epoxy-15(R)-HEPE [nucleus] + 5(S)-HEPE [peroxisome] + 5(S)-HpEPE [nucleus] + 5,12,18R-TriHEPE [cytosol] + 5,12,20-TriHETE [cytosol] + 5,12-dihydroxy-(6E)-LTB5 [cytosol] + 5,15-DiHETE [cytosol] + 5,6-DHET [cytosol] + 5,6-EET [endoplasmic reticulum] + 5,6-epoxy-(8Z)-tetradecenoic acid [cytosol] + 5-oxo-12(R)-hydroxy-eicosa-(8E,10E,14Z)-trienoyl-CoA [cytosol] + 5-oxo-12(R)-hydroxy-eicosa-(8E,10E,14Z)-trienoyl-CoA [endoplasmic reticulum] + 5-oxo-12(S)-hydroxy-eicosa-(8E,10E,14Z)-trienoyl-CoA [cytosol] + 5-oxo-12(S)-hydroxy-eicosa-(8E,10E,14Z)-trienoyl-CoA [endoplasmic reticulum] + 6,7-dihydro-12-epi-LTB4 [cytosol] + 6,7-dihydro-12-epi-LTB4 [mitochondria] + 6,7-dihydro-12-epi-LTB4 [peroxisome] + 6,7-dihydro-LTB4 [cytosol] + 6,7-dihydro-LTB4 [mitochondria] + 6,7-dihydro-LTB4 [peroxisome] + 6,7-dihydro-LTB4 [endoplasmic reticulum] + 6-oxo-prostaglandin E1 [cytosol] + 6-oxo-prostaglandin F1alpha [endoplasmic reticulum] + 6-trans-12-epi-LTB4 [cytosol] + 6-trans-12-epi-LTB4 [mitochondria] + 6-trans-12-epi-LTB4 [peroxisome] + 6-trans-LTB4 [cytosol] + 6-trans-LTB4 [mitochondria] + 6-trans-LTB4 [peroxisome] + 7-HETE [cytosol] + 8(S)-HETE [cytosol] + 8,9-DHET [cytosol] + 8,9-EET [endoplasmic reticulum] + 8,9-epoxy-(5Z)-tetradecenoic acid [cytosol] + 8-HETE [cytosol] + 9-HETE [cytosol] + hepoxilin A3-c [cytosol] + hepoxilin A3-c [peroxisome] + leukotriene D5 [cytosol] + lipoxin A4 [nucleus] + lipoxin A4 [peroxisome] + lipoxin A4 [endoplasmic reticulum] + lipoxin B4 [peroxisome] + lipoxin B4 [endoplasmic reticulum] + malonic-dialdehyde [cytosol] + N-acetyl-LTE4 [cytosol] + N-acetyl-LTE4 [nucleus] + omega-carboxy-trinor-LTB4 [mitochondria] + omega-carboxy-trinor-LTB4 [peroxisome] + prostaglandin E2 [endoplasmic reticulum] + prostaglandin E3 [nucleus] + prostaglandin H1 [endoplasmic reticulum] + prostaglandin J2 [endoplasmic reticulum] + prostaglandin-PGB2-glyceryl ester [cytosol] + prostaglandin-PGE2-1-glyceryl ester [cytosol] + prostaglandin-PGE2-3-glyceryl ester [cytosol] + S-(11-hydroxy-9-deoxy-delta12-PGD2)-glutathione [cytosol] + S-(11-OH-9-deoxy-delta9,12-PGD2)-glutathione [cytosol] + S-(PGA1)-glutathione [cytosol] + S-(PGA2)-glutathione [cytosol] + S-(PGJ2)-glutathione [cytosol] + trioxilin A3 [cytosol] + trioxilin A3 [peroxisome] + trioxilin A3 [endoplasmic reticulum] + trioxilin B3 [cytosol] → arachidonate derivatives [extracellular]. arachidonates, no gene assigned.
- 16alpha-hydroxyestrone [cytosol] + 16alpha-hydroxyestrone [endoplasmic reticulum] + 19-hydroxytestosterone [endoplasmic reticulum] + 21-hydroxyallopregnanolone [cytosol] + 27alpha-hydroxy-7-dehydrocholesterol [cytosol] + 2-hydroxy-17beta-estradiol-1-S-glutathione [cytosol] + 2-hydroxy-17beta-estradiol-1-S-glutathione [mitochondria] + 2-hydroxy-17beta-estradiol-1-S-glutathione [peroxisome] + 2-hydroxy-17beta-estradiol-1-S-glutathione [endoplasmic reticulum] + 2-hydroxy-17beta-estradiol-4-S-glutathione [cytosol] + 2-hydroxy-17beta-estradiol-4-S-glutathione [mitochondria] + 2-hydroxy-17beta-estradiol-4-S-glutathione [peroxisome] + 2-hydroxy-17beta-estradiol-4-S-glutathione [endoplasmic reticulum] + 2-hydroxy-3-methoxy-17beta-estradiol [cytosol] + 2-hydroxy-3-methoxyestrone [cytosol] + 2-hydroxyestradiol-17beta [lysosome] + 2-hydroxyestradiol-17beta [endoplasmic reticulum] + 2-hydroxyestrone-1-S-glutathione [cytosol] + 2-hydroxyestrone-1-S-glutathione [mitochondria] + 2-hydroxyestrone-1-S-glutathione [peroxisome] + 2-hydroxyestrone-1-S-glutathione [endoplasmic reticulum] + 2-hydroxyestrone-4-S-glutathione [cytosol] + 2-hydroxyestrone-4-S-glutathione [mitochondria] + 2-hydroxyestrone-4-S-glutathione [peroxisome] + 2-hydroxyestrone-4-S-glutathione [endoplasmic reticulum] + 2-methoxyestradiol-17beta [cytosol] + 2-methoxyestrone [cytosol] + 2-methoxyestrone [endoplasmic reticulum] + 3alpha,7alpha,12alpha,25-tetrahydroxy-5beta-cholestane-24-one [endoplasmic reticulum] + 3alpha-hydroxy-5alpha-pregnan-20-one [cytosol] + 3-monoiodo-L-thyronine [endoplasmic reticulum] + 3-O-methyldopa [cytosol] + 4-(2-amino-3-hydroxyphenyl)-4-oxobutanoic acid-O-glucoside [cytosol] + 4-(methylnitrosamino)-1-(1-oxido-3-pyridinyl)-1-butanone [cytosol] + 4,6,7-trihydroxy-1,2,3,4-tetrahydroisoquinoline [cytosol] + 4,6-dihydroxyquinoline [cytosol] + 4,8-dihydroxyquinoline [cytosol] + 4-hydroxy-17beta-estradiol-2-S-glutathione [cytosol] + 4-hydroxy-17beta-estradiol-2-S-glutathione [mitochondria] + 4-hydroxy-17beta-estradiol-2-S-glutathione [peroxisome] + 4-hydroxy-17beta-estradiol-2-S-glutathione [endoplasmic reticulum] + 4-hydroxy-2-nonenal [cytosol] + 4-hydroxyestrone-2-S-glutathione [cytosol] + 4-hydroxyestrone-2-S-glutathione [mitochondria] + 4-hydroxyestrone-2-S-glutathione [peroxisome] + 4-hydroxyestrone-2-S-glutathione [endoplasmic reticulum] + 4-methoxy-17beta-estradiol [cytosol] + 4-methoxyestrone [cytosol] + estrone-2,3-semiquinone [endoplasmic reticulum] + estrone-3,4-semiquinone [endoplasmic reticulum] + methaneselenol [cytosol] → steroids [extracellular]. steroids, no gene assigned.
- 0.505626 alanine [cytosol] + 0.35926 arginine [cytosol] + 0.279425 asparagine [cytosol] + 0.352607 aspartate [cytosol] + 20.7045 ATP [cytosol] + 0.020401 cholesterol [cytosol] + 0.011658 CL pool [cytosol] + 0.039036 CTP [cytosol] + 0.046571 cysteine [cytosol] + 0.013183 dATP [nucleus] + 0.009442 dCTP [nucleus] + 0.009898 dGTP [nucleus] + 0.013091 dTTP [nucleus] + 0.275194 glucose-6-phosphate [cytosol] + 0.385872 glutamate [cytosol] + 0.325996 glutamine [cytosol] + 0.538891 glycine [cytosol] + 0.036117 GTP [cytosol] + 20.6508 H2O [cytosol] + 0.126406 histidine [cytosol] + 0.286078 isoleucine [cytosol] + 0.545544 leucine [cytosol] + 0.592114 lysine [cytosol] + 0.153018 methionine [cytosol] + 0.154463 PC-LD pool [cytosol] + 0.055374 PE-LD pool [cytosol] + 0.259466 phenylalanine [cytosol] + 0.023315 PI pool [cytosol] + 0.412484 proline [cytosol] + 0.005829 PS-LD pool [cytosol] + 0.392525 serine [cytosol] + 0.017486 SM pool [cytosol] + 0.31269 threonine [cytosol] + 0.013306 tryptophan [cytosol] + 0.159671 tyrosine [cytosol] + 0.053446 UTP [cytosol] + 0.352607 valine [cytosol] + 0.002914 PG-CL pool [cytosol] → 20.6508 ADP [cytosol] + 20.6508 H+ [cytosol] + 20.6508 Pi [cytosol] + biomass [cytosol]. Generic Human Biomass Reaction, no gene assigned. Closed in the default model.
- 0.50563 alanine + 0.35926 arginine + 0.27942 asparagine + 0.35261 aspartate + 20.7045 ATP + 0.020401 cholesterol + 0.011658 CL pool + 0.039036 CTP + 0.046571 cysteine + 0.27519 glucose-6-phosphate + 0.38587 glutamate + 0.326 glutamine + 0.53889 glycine + 0.036117 GTP + 20.6508 H2O + 0.12641 histidine + 0.28608 isoleucine + 0.54554 leucine + 0.59211 lysine + 0.15302 methionine + 0.15446 PC-LD pool + 0.055374 PE-LD pool + 0.25947 phenylalanine + 0.023315 PI pool + 0.41248 proline + 0.005829 PS-LD pool + 0.39253 serine + 0.017486 SM pool + 0.31269 threonine + 0.013306 tryptophan + 0.15967 tyrosine + 0.053446 UTP + 0.35261 valine + 0.002914 PG-CL pool → 20.6508 ADP + 20.6508 H+ + 20.6508 Pi + biomass in the cytosol. Biomass maintenance reaction without replication precursors, no gene assigned. Closed in the default model.
- 20.7045 ATP + 0.020401 cholesterol + 0.011658 CL pool + 0.27519 glucose-6-phosphate + 20.6508 H2O + 0.15446 PC-LD pool + 0.055374 PE-LD pool + 0.023315 PI pool + 0.005829 PS-LD pool + 0.017486 SM pool + 0.002914 PG-CL pool → 20.6508 ADP + 20.6508 H+ + 20.6508 Pi + biomass in the cytosol. Biomass maintenance reaction without replication, transcription, and translation precursors, no gene assigned. Closed in the default model.
- 0.0721 glycyl-tRNA(gly) + 0.0801 L-alanyl-tRNA(ala) + 0.0512 L-arginyl-tRNA(arg) + 0.0375 L-asparaginyl-tRNA(asn) + 0.0556 L-aspartyl-tRNA(asp) + 0.0183 L-cysteinyl-tRNA(cys) + 0.0428 L-glutaminyl-tRNA(gln) + 0.0783 L-glutamyl-tRNA(glu) + 0.0228 L-histidyl-tRNA(his) + 0.0442 L-isoleucyl-tRNA(ile) + 0.0911 L-leucyl-tRNA(leu) + 0.0719 L-lysyl-tRNA(lys) + 0.0222 L-methionyl-tRNA(met) + 0.0368 L-phenylalanyl-tRNA(phe) + 0.051 L-prolyl-tRNA(pro) + 0.0661 L-seryl-tRNA(ser) + 0.0535 L-threonyl-tRNA(thr) + 0.0098 L-tryptophanyl-tRNA(trp) + 0.0281 L-tyrosyl-tRNA(tyr) + 0.0667 L-valyl-tRNA(val) → 0.0801 tRNA(ala) + 0.0512 tRNA(arg) + 0.0375 tRNA(asn) + 0.0556 tRNA(asp) + 0.0183 tRNA(cys) + 0.0428 tRNA(gln) + 0.0783 tRNA(glu) + 0.0721 tRNA(gly) + 0.0228 tRNA(his) + 0.0442 tRNA(ile) + 0.0911 tRNA(leu) + 0.0719 tRNA(lys) + 0.0222 tRNA(met) + 0.0368 tRNA(phe) + 0.051 tRNA(pro) + 0.0661 tRNA(ser) + 0.0535 tRNA(thr) + 0.0098 tRNA(trp) + 0.0281 tRNA(tyr) + 0.0667 tRNA(val) + protein pool biomass in the cytosol. Protein pool for biomass reaction, no gene assigned.
- 45 ATP [cytosol] + 0.0267 DNA [nucleus] + 45 H2O [cytosol] + 0.1124 RNA [cytosol] + 0.4062 glycogen [cytosol] + 0.0012 cofactor pool biomass [cytosol] + 5.3375 protein pool biomass [cytosol] + 0.2212 lipid pool biomass [cytosol] + 0.4835 metabolite pool biomass [cytosol] → 45 H+ [cytosol] + 45 Pi [cytosol] + biomass [cytosol]. Generic human cell biomass reaction, no gene assigned.
- 0.1155 cholesterol + 0.0115 cholesterol-ester pool + 0.0205 CL pool + 0.5029 PC-LD pool + 0.1905 PE-LD pool + 0.0692 PI pool + 0.019 PS-LD pool + 0.0613 SM pool + 0.0096 PG-CL pool → lipid pool biomass in the cytosol. Lipid pool for biomass reaction, no gene assigned.
- 0.0043 (S)-dihydroorotate + 0.0014 2,3-bisphospho-D-glycerate + 0.0022 3-phospho-D-glycerate + 0.0025 3-phosphoserine + 0.0002 acetyl-CoA + 0.0033 ADP + 0.0046 AKG + 0.0404 alanine + 0.0002 AMP + 0.0015 arginine + 0.0012 asparagine + 0.0865 aspartate + 0.0271 ATP + 0.0034 citrate + 0.0234 CoA + 0.0052 CTP + 0.0005 cysteine + 0.0001 dAMP + 0.0002 dCMP + 0.0094 DHAP + 0.0088 fructose-1,6-bisphosphate + 0.0006 fructose-6-phosphate + 0.0028 fumarate + 0.0008 GAP + 0.0002 GDP + 0.0039 glucose-6-phosphate + 0.3694 glutamate + 0.0998 glutamine + 0.0215 glycine + 0.0001 GMP + 0.0179 GSH + 0.0001 GSSG + 0.0039 GTP + 0.0024 histidine + 0.0002 isocitrate + 0.0102 isoleucine + 0.0102 leucine + 0.0029 lysine + 0.0081 malate + 0.0037 methionine + 0.0029 NAD+ + 0.0004 NADH + 0.0002 NADP+ + 0.0004 NADPH + 0.0049 phenylalanine + 0.0102 phenylpyruvate + 0.0071 proline + 0.034 pyruvate + 0.0002 ribose-5-phosphate + 0.0282 serine + 0.0388 threonine + 0.001 tryptophan + 0.0054 tyrosine + 0.0008 UDP + 0.0088 UDP-glucose + 0.0006 UDP-glucuronate + 0.052 UDP-N-acetylglucosamine + 0.0102 UTP + 0.0088 valine → metabolite pool biomass in the cytosol. Small metabolite pool for biomass reaction, no gene assigned.
- 0.0345 11-cis-retinol [cytosol] + 0.0172 18-hydroxy-all-trans-retinoate [cytosol] + 0.0172 18-hydroxy-all-trans-retinoate [endoplasmic reticulum] + 0.0172 24-oxo-1alpha,23,25-trihydroxyvitamin D3 [cytosol] + 0.0172 24-oxo-1alpha,23,25-trihydroxyvitamin D3 [mitochondria] + 0.0172 25-hydroxyvitamin D3-26,23-lactone [cytosol] + 0.0172 25-hydroxyvitamin D3-26,23-lactone [mitochondria] + 0.0345 3-carboxy-alpha-chromanol [cytosol] + 0.0172 4-hydroxyvitamin A1 [cytosol] + 0.0172 4-hydroxyvitamin A1 [endoplasmic reticulum] + 0.0172 4-OH-13-cis-retinal [cytosol] + 0.0172 4-OH-13-cis-retinal [endoplasmic reticulum] + 0.0172 4-OH-retinal [cytosol] + 0.0172 4-OH-retinal [endoplasmic reticulum] + 0.0345 4-oxo-13-cis-retinoate [endoplasmic reticulum] + 0.0172 4-oxo-9-cis-retinal [cytosol] + 0.0172 4-oxo-9-cis-retinal [endoplasmic reticulum] + 0.0172 4-oxo-9-cis-retinoyl-beta-glucuronide [cytosol] + 0.0172 4-oxo-9-cis-retinoyl-beta-glucuronide [endoplasmic reticulum] + 0.0172 4-oxo-all-trans-retinoate [cytosol] + 0.0172 4-oxo-all-trans-retinoate [endoplasmic reticulum] + 0.0345 4-oxoretinol [cytosol] + 0.0345 5,8-epoxy-13-cis-retinoate [cytosol] + 0.0345 9-cis-retinol [cytosol] + 0.0345 biotin [cytosol] + 0.0345 cobamide-coenzyme [mitochondria] + 0.0345 FADH2 [cytosol] + 0.0345 gamma-CEHC-glucuronide [cytosol] + 0.0345 heme [mitochondria] + 0.0345 L-carnitine [cytosol] + 0.0345 lipoic acid [cytosol] + 0.0345 N-retinylidene-N-retinylethanolamine [cytosol] + 0.0345 pyridoxal-phosphate [cytosol] + 0.0345 riboflavin [cytosol] + 0.0345 tetrahydrobiopterin [cytosol] + 0.0345 THF [cytosol] + 0.0345 thiamin-PP [cytosol] + 0.0345 ubiquinol [mitochondria] → cofactor pool biomass [cytosol]. Cofactors and vitamins pool for biomass reaction, no gene assigned.

Subsystem: Artificial reactions